Adenosylcobalamin biosynthesis in Polaribacter gangjinensis

Class: Cofactor biosynthesis. Proteins placed by automatic annotation (unreviewed entries).

Sub-pathway: adenosylcobalamin from cob(II)yrinate a,c-diamide
Step 2 of 7: corrinoid adenosyltransferase (EC 2.5.1.17). Genes: BTO13_04735 (A0A2S7WEW2)
  2 cob(II)yrinate a,c diamide + reduced [electron-transfer flavoprotein] + 2 ATP = 2 adenosylcob(III)yrinate a,c-diamide + 2 triphosphate + oxidized [electron-transfer flavoprotein] + 3 H(+) [RHEA:11528]
  2 cob(II)alamin + reduced [electron-transfer flavoprotein] + 2 ATP = 2 adenosylcob(III)alamin + 2 triphosphate + oxidized [electron-transfer flavoprotein] + 3 H(+) [RHEA:28671]
